1-deoxy-D-xylulose 5-phosphate biosynthesis in Chlorobaculum limnaeum

Class: Metabolic intermediate biosynthesis. Proteins placed by automatic annotation (unreviewed entries).

Sub-pathway: 1-deoxy-D-xylulose 5-phosphate from D-glyceraldehyde 3-phosphate and pyruvate
Step 1 of 1: 1-deoxy-D-xylulose-5-phosphate synthase (EC 2.2.1.7). Genes: dxs (BIU88_01635, A0A1D8D518)
  D-glyceraldehyde 3-phosphate + pyruvate + H(+) = 1-deoxy-D-xylulose 5-phosphate + CO2 [RHEA:12605]
